Cobalamin transport and metabolism - Citrobacter werkmanii
KEGG pathway cwe04980
Organism: Citrobacter werkmanii (Prokaryotes > Bacteria > Enterobacteria > Citrobacter)
Derived from the reference map by orthology, which does not show that the pathway is active here.
Class: Organismal Systems > Digestive system

Interactions and regulation (reference wiring, genes placed by orthology):
* Key: -> activation, -| inhibition, => induced expression, =| repressed expression, --- binding, -+- dissociation, ..> indirect effect, -/- lost interaction, ... state change.
* CO701_01120 [MMAB] -> Cob(II)alamin (binding/association)
* Cobamide coenzyme -> CO701_02615 [MUT]
* Cobamide coenzyme --- CO701_02610 [MMAA]
* CO701_02610 [MMAA] --- CO701_02615 [MUT]

Genes:
* CO701_01120: ATP:cob(I)alamin adenosyltransferase [K00798; EC 2.5.1.17]
* CO701_02610: methylmalonyl Co-A mutase-associated GTPase MeaB [K07588; EC 3.6.5.-]
* CO701_02615: methylmalonyl-CoA mutase [K01847; EC 5.4.99.2]
* CO701_20605: methionine synthase [K00548; EC 2.1.1.13]
